1-deoxy-D-xylulose 5-phosphate biosynthesis in Sharpea azabuensis

Class: Metabolic intermediate biosynthesis. Proteins placed by automatic annotation (unreviewed entries).

Sub-pathway: 1-deoxy-D-xylulose 5-phosphate from D-glyceraldehyde 3-phosphate and pyruvate
Step 1 of 1: 1-deoxy-D-xylulose-5-phosphate synthase (EC 2.2.1.7). Genes: dxs (SAMN04487834_100171, A0A1H6Q9V0)
  D-glyceraldehyde 3-phosphate + pyruvate + H(+) = 1-deoxy-D-xylulose 5-phosphate + CO2 [RHEA:12605]
